EMBL GEMs Salinispira pacifica L21 RPul D2: Arginine and proline metabolism
Organism: Salinispira pacifica L21 RPul D2
25 reactions and 21 genes.
The model file names no subsystems; reactions are grouped by the subsystem or pathway that their identifiers have in BiGG, VMH, KEGG or MetaCyc, so a group may be only a fragment of its pathway.

reaction | equation | compartment | EC | gene rule | PMID
ACODA: Acetylornithine deacetylase | N2-Acetyl-L-ornithine + H2O → Acetate + Ornithine | cytosol | 3.5.1.16 | WP_041401549.1 | -
OCBT: Ornithine carbamoyltransferase | Carbamoyl phosphate + Ornithine ⇌ L-Citrulline + H+ + Phosphate | cytosol | 2.1.3.3 | WP_041402223.1 | -
ARGSS: Argininosuccinate synthase | L-Aspartate + ATP + L-Citrulline → AMP + N(omega)-(L-Arginino)succinate + H+ + Diphosphate | cytosol | 6.3.4.5 | WP_024269270.1 | -
ARGSL: Argininosuccinate lyase | N(omega)-(L-Arginino)succinate ⇌ L-Arginine + Fumarate | cytosol | 4.3.2.1 | WP_053335636.1 | -
ARGDC: Arginine decarboxylase | L-Arginine + H+ → Agmatine + CO2 | cytosol | 4.1.1.19 | WP_024268625.1 | -
AGMT: Agmatinase | Agmatine + H2O → Putrescine + Urea | cytosol | 3.5.3.11 | WP_024267367.1 or WP_024268628.1 | -
PTRCTA: Putrescine Transaminase | 2-Oxoglutarate + Putrescine → 4-Aminobutanal + L-Glutamate | cytosol | 2.6.1.82 | - | -
ABUTD: Aminobutyraldehyde dehydrogenase | 4-Aminobutanal + H2O + NAD+ → 4-Aminobutanoate + 2 H+ + NADH | cytosol | 1.2.1.3 | WP_041401638.1 | -
ACGS: N-acetylglutamate synthase | Acetyl-CoA + L-Glutamate → N-Acetyl-L-glutamate + CoA + H+ | cytosol | 2.3.1.1 | WP_024269481.1 or WP_053335708.1 or WP_081719630.1 | -
ACGK: Acetylglutamate kinase | N-Acetyl-L-glutamate + ATP → N-Acetyl-L-glutamyl 5-phosphate + ADP | cytosol | 2.7.2.8 | WP_024269268.1 | -
AGPR: N-acetyl-g-glutamyl-phosphate reductase | N-Acetyl-L-glutamate 5-semialdehyde + NADP+ + Phosphate ⇌ N-Acetyl-L-glutamyl 5-phosphate + H+ + NADPH | cytosol | 1.2.1.38 | WP_024269267.1 | -
ACOTA: Acetylornithine transaminase | N2-Acetyl-L-ornithine + 2-Oxoglutarate ⇌ N-Acetyl-L-glutamate 5-semialdehyde + L-Glutamate | cytosol | 2.6.1.11 | WP_024269269.1 | -
NACODA: N-acetylornithine deacetylase | N-Acetyl-L-glutamate 5-semialdehyde + H2O → Acetate + L-Glutamate 5-semialdehyde | cytosol | - | WP_041401549.1 | -
G5SADs: L-glutamate 5-semialdehyde dehydratase (spontaneous) | L-Glutamate 5-semialdehyde → 1-Pyrroline-5-carboxylate + H+ + H2O | cytosol | - | none (spontaneous) | -
P5CD: 1-pyrroline-5-carboxylate dehydrogenase | 1-Pyrroline-5-carboxylate + 2 H2O + NAD+ → L-Glutamate + H+ + NADH | cytosol | 1.5.1.12 | WP_024268559.1 | -
GLU5K: Glutamate 5-kinase | ATP + L-Glutamate → ADP + L-Glutamate 5-phosphate | cytosol | 2.7.2.11 | WP_024266821.1 | -
G5SD: Glutamate-5-semialdehyde dehydrogenase | L-Glutamate 5-phosphate + H+ + NADPH → L-Glutamate 5-semialdehyde + NADP+ + Phosphate | cytosol | 1.2.1.41 | WP_041401991.1 | -
G5SD2: Glutamate 5 semialdehyde dehydrogenase | L-Glutamate 5-phosphate + H+ + NADH → L-Glutamate 5-semialdehyde + NAD+ + Phosphate | cytosol | 1.2.1.41 | WP_041401991.1 | -
P5CR: Pyrroline-5-carboxylate reductase | 1-Pyrroline-5-carboxylate + 2 H+ + NADPH → NADP+ + L-Proline | cytosol | 1.5.1.2 | WP_081719579.1 | -
P5CRx: Pyrroline-5-carboxylate reductase(nadh) | 1-Pyrroline-5-carboxylate + 2 H+ + NADH → NAD+ + L-Proline | cytosol | 1.5.99.8 | WP_081719579.1 | -
ORNTA: Ornithine transaminase | 2-Oxoglutarate + Ornithine → L-Glutamate + L-Glutamate 5-semialdehyde | cytosol | 2.6.1.13 | WP_024269269.1 | -
AMPTASEPG: Aminopeptidase (pro-gly) | H2O + L-Prolinylglycine → Glycine + L-Proline | cytosol | - | WP_024268518.1 | -
CBPS: Carbamoyl-phosphate synthase (glutamine-hydrolysing) | 2 ATP + L-Glutamine + H2O + Bicarbonate → 2 ADP + Carbamoyl phosphate + L-Glutamate + 2 H+ + Phosphate | cytosol | 6.3.5.5 | WP_024267745.1 | -
SSALx: Succinate-semialdehyde dehydrogenase (NAD) | H2O + NAD+ + Succinic semialdehyde → 2 H+ + NADH + Succinate | cytosol | 1.2.1.24 | WP_024269030.1 | -
SSALy: Succinate-semialdehyde dehydrogenase (NADP) | H2O + NADP+ + Succinic semialdehyde → 2 H+ + NADPH + Succinate | cytosol | 1.2.1.79 | WP_024269030.1 | -

Genes: WP_041401638.1, WP_024269268.1, WP_024269481.1, WP_053335708.1, WP_081719630.1, WP_041401549.1, WP_024269269.1, WP_024267367.1, WP_024268628.1, WP_024269267.1, WP_024268518.1, WP_024268625.1, WP_053335636.1, WP_024269270.1, WP_024267745.1, WP_041401991.1, WP_024266821.1, WP_041402223.1, WP_024268559.1, WP_081719579.1, WP_024269030.1